A KEGG organism pathway
Organism: Actomonas lomoniglobus (Prokaryotes > Bacteria > Verrucomicrobiota > Actomonas)
The steps and any description are KEGG's general ones. This genome's genes are matched to them by orthology.

Reaction sequence 1
Step 1: D-Fructose 6-phosphate => D-Glucosamine 6-phosphate. L-Glutamine + D-Fructose 6-phosphate <=> L-Glutamate + D-Glucosamine 6-phosphate (R00768, EC 2.6.1.16). Catalysed by glutamine---fructose-6-phosphate transaminase (isomerizing): glmS (PXH66_07360).
Step 2: D-Glucosamine 6-phosphate <=> alpha-D-Glucosamine 1-phosphate. alpha-D-Glucosamine 1-phosphate <=> D-Glucosamine 6-phosphate (R02060, EC 5.4.2.10). Catalysed by phosphoglucosamine mutase: PXH66_09935.
Step 3: alpha-D-Glucosamine 1-phosphate => N-Acetyl-alpha-D-glucosamine 1-phosphate. Acetyl-CoA + alpha-D-Glucosamine 1-phosphate <=> CoA + N-Acetyl-alpha-D-glucosamine 1-phosphate (R05332, EC 2.3.1.157). Catalysed by bifunctional UDP-N-acetylglucosamine pyrophosphorylase / glucosamine-1-phosphate N-acetyltransferase: PXH66_12645.
Step 4: N-Acetyl-alpha-D-glucosamine 1-phosphate => UDP-N-acetyl-alpha-D-glucosamine. UTP + N-Acetyl-alpha-D-glucosamine 1-phosphate <=> Diphosphate + UDP-N-acetyl-alpha-D-glucosamine (R00416, EC 2.7.7.23). Catalysed by UDP-N-acetylglucosamine/UDP-N-acetylgalactosamine diphosphorylase: PXH66_11460; bifunctional UDP-N-acetylglucosamine pyrophosphorylase / glucosamine-1-phosphate N-acetyltransferase: PXH66_12645; UDP-N-acetylglucosamine pyrophosphorylase: PXH66_10975.

Reaction sequence 2
Step 1: alpha-D-Glucose => alpha-D-Glucose 6-phosphate. ATP + alpha-D-Glucose <=> ADP + alpha-D-Glucose 6-phosphate (R01786, EC 2.7.1.2). Catalysed by glucokinase: PXH66_05360, PXH66_15080.
Step 2: alpha-D-Glucose 6-phosphate <=> D-Glucose 1-phosphate. D-Glucose 1-phosphate <=> alpha-D-Glucose 6-phosphate (R00959, EC 5.4.2.2). Catalysed by phosphoglucomutase: PXH66_11455.
Step 3: D-Glucose 1-phosphate <=> UDP-glucose. UTP + D-Glucose 1-phosphate <=> Diphosphate + UDP-glucose (R00289, EC 2.7.7.9). Catalysed by UTP--glucose-1-phosphate uridylyltransferase: PXH66_01595.

Reaction sequence 3
Step 1: UDP-glucose => UDP-glucuronate. UDP-glucose + H2O + 2 NAD+ <=> UDP-glucuronate + 2 NADH + 2 H+ (R00286, EC 1.1.1.22). Catalysed by UDPglucose 6-dehydrogenase: PXH66_05550.
Step 2: UDP-glucuronate <=> UDP-D-galacturonate (R01385, EC 5.1.3.6). Catalysed by UDP-glucuronate 4-epimerase: PXH66_05670.

Reaction sequence 4
Step 1: UDP-glucose <=> UDP-alpha-D-galactose (R00291, EC 5.1.3.2). Catalysed by UDP-glucose 4-epimerase: PXH66_04585, galE (PXH66_08125).
Step 2: UDP-alpha-D-galactose <=> UDP-alpha-D-galactofuranose (R00505, EC 5.4.99.9). Catalysed by UDP-galactopyranose mutase: glf (PXH66_11000).

Reaction sequence 5 (genes listed for only part of it)
Step 1: D-Fructose 6-phosphate <=> D-Mannose 6-phosphate. D-Mannose 6-phosphate <=> D-Fructose 6-phosphate (R00772, EC 5.3.1.8). Catalysed by mannose-6-phosphate isomerase: PXH66_10140, PXH66_16730.
Step 2: D-Mannose 6-phosphate <=> D-Mannose 1-phosphate. Reaction R01818. No gene is listed for this step.
Step 3: D-Mannose 1-phosphate <=> GDP-mannose. GTP + D-Mannose 1-phosphate <=> Diphosphate + GDP-mannose (R00885, EC 2.7.7.13). Catalysed by mannose-1-phosphate guanylyltransferase: PXH66_05575.

Further reactions
* UDP-N-acetyl-alpha-D-glucosamine => UDP-N-acetyl-3-(1-carboxyvinyl)-D-glucosamine. Phosphoenolpyruvate + UDP-N-acetyl-alpha-D-glucosamine <=> UDP-N-acetyl-3-(1-carboxyvinyl)-D-glucosamine + Orthophosphate (R00660, EC 2.5.1.7). Catalysed by UDP-N-acetylglucosamine 1-carboxyvinyltransferase: PXH66_01655.
* N-Acetyl-alpha-D-galactosamine 1-phosphate <=> UDP-N-acetyl-D-galactosamine. UTP + N-Acetyl-alpha-D-galactosamine 1-phosphate <=> Diphosphate + UDP-N-acetyl-D-galactosamine (R10183, EC 2.7.7.83). Catalysed by UDP-N-acetylglucosamine/UDP-N-acetylgalactosamine diphosphorylase: PXH66_11460.
* UDP-glucuronate => UDP-D-xylose. UDP-glucuronate <=> UDP-D-xylose + CO2 (R01384, EC 4.1.1.35). Catalysed by UDP-glucuronate decarboxylase: PXH66_02235.
* alpha-D-Galactose => alpha-D-Galactose 1-phosphate. ATP + alpha-D-Galactose <=> ADP + alpha-D-Galactose 1-phosphate (R01092, EC 2.7.1.6). Catalysed by galactokinase: galK (PXH66_01020).
* D-Glucosamine 6-phosphate => D-Fructose 6-phosphate. D-Glucosamine 6-phosphate + H2O <=> D-Fructose 6-phosphate + Ammonia (R00765, EC 3.5.99.6). Catalysed by glucosamine-6-phosphate deaminase: PXH66_07385, nagB (PXH66_22750).
* N-Acetyl-D-glucosamine <=> N-Acetyl-D-mannosamine (R01207, EC 5.1.3.8). Catalysed by N-acylglucosamine 2-epimerase: PXH66_07390.
* N-Acetyl-D-glucosamine 6-phosphate => D-Glucosamine 6-phosphate. N-Acetyl-D-glucosamine 6-phosphate + H2O <=> D-Glucosamine 6-phosphate + Acetate (R02059, EC 3.5.1.25). Catalysed by N-acetylglucosamine-6-phosphate deacetylase: PXH66_07380.
* alpha-D-Glucose 6-phosphate <=> beta-D-Fructose 6-phosphate (R02740, EC 5.3.1.9). Catalysed by glucose-6-phosphate isomerase: PXH66_09245.
* alpha-D-Glucose 6-phosphate <=> D-Fructose 6-phosphate (R13199, EC 5.3.1.9). Catalysed by glucose-6-phosphate isomerase: PXH66_09245.
* D-Glucose 1-phosphate <=> ADP-glucose. ATP + D-Glucose 1-phosphate <=> Diphosphate + ADP-glucose (R00948, EC 2.7.7.27). Catalysed by glucose-1-phosphate adenylyltransferase: PXH66_07365.
* D-Glucose 1-phosphate => dTDP-glucose. dTTP + D-Glucose 1-phosphate <=> Diphosphate + dTDP-glucose (R02328, EC 2.7.7.24). Catalysed by glucose-1-phosphate thymidylyltransferase: rfbA (PXH66_11175).
* 1,4-beta-D-Xylan => D-Xylose. D-Xylose + 1,4-beta-D-Xylan <=> 1,4-beta-D-Xylan + H2O (R01433, EC 3.2.1.37). Catalysed by xylan 1,4-beta-xylosidase: PXH66_07500, PXH66_12365, PXH66_17885, PXH66_17980, PXH66_18785.
* UDP-L-arabinose <=> UDP-L-arabinofuranose (R09009, EC 5.4.99.9). Catalysed by UDP-galactopyranose mutase: glf.
* Arabinan => L-Arabinose. Arabinan + H2O <=> Arabinan + L-Arabinose (R01762, EC 3.2.1.55). Catalysed by alpha-L-arabinofuranosidase: PXH66_12305, PXH66_17000, PXH66_17965; arabinoxylan arabinofuranohydrolase: PXH66_12295.
* GDP-mannose => GDP-D-mannuronate. GDP-mannose + H2O + 2 NAD+ <=> GDP-D-mannuronate + 2 NADH + 2 H+ (R00880, EC 1.1.1.132). Catalysed by GDP-mannose 6-dehydrogenase: PXH66_05790.
* D-Fructose => D-Fructose 6-phosphate. ATP + D-Fructose <=> ADP + D-Fructose 6-phosphate (R00760, EC 2.7.1.4). Catalysed by fructokinase: PXH66_01605, PXH66_17270.

Name of this pathway: Amino sugar and nucleotide sugar metabolism - Actomonas lomoniglobus
KEGG pathway slom00520
Class: Metabolism > Glycan biosynthesis and metabolism

Modules complete in this genome
* UDP-Glc biosynthesis, Glc => UDP-Glc (M00549)
* UDP-GlcNAc biosynthesis, prokaryotes, Fru-6P => UDP-GlcNAc (M00909)
* UDP-GlcA/GalA biosynthesis, UDP-Glc => UDP-GlcA => UDP-GalA (M00999)
* UDP-Galf biosynthesis, UDP-Glc => UDP-Galf (M01004)
